Organism: Setaria viridis
Source: MapMan bin assignment (PLAZA 5.0)

Genes assigned to this bin (1):
- LOC117849788 (ribonuclease 3-like protein 2)

MapMan bin: Chromatin organisation > DNA methylation > RNA-directed DNA methylation (RdDM) pathway > ribonuclease (RTL2)
Identifier: 12.5.1.12
Parent bin: Chromatin organisation > DNA methylation > RNA-directed DNA methylation (RdDM) pathway
